Nucleotides and nucleic acids in Sulfitobacter marinus DSM 23422
Subsystem of EMBL GEMs Sulfitobacter marinus DSM 23422, a genome-scale metabolic model of Sulfitobacter marinus DSM 23422. It holds 6 reactions and 5 genes.
The model file names no subsystems; reactions are grouped by the subsystem or pathway that their identifiers have in BiGG, VMH, KEGG or MetaCyc, so a group may be only a fragment of its pathway.

reaction | equation | compartment | EC | gene rule | PMID
3NUCLE1: 3  nucleotidase  3  AMP | H2O + 3'-AMP -> Adenosine + Phosphate | cytosol | 3.1.3.6 | WP_093915612.1 | -
3NUCLE2: 3  nucleotidase  3  UMP | H2O + 3'-UMP -> Phosphate + Uridine | cytosol | 3.1.3.6 | WP_093915612.1 | -
3NUCLE3: 3  nucleotidase  3  cMP | H2O + 3'-cmp -> Cytidine + Phosphate | cytosol | 3.1.3.6 | WP_093915612.1 | -
3NUCLE4: 3  nucleotidase  guanosine 3  phosphate | H2O + 3'-GMP -> Guanosine + Phosphate | cytosol | 3.1.3.6 | WP_093915612.1 | -
PRFGS_1: Phosphoribosylformylglycinamidine synthase | ATP + N2-Formyl-N1-(5-phospho-D-ribosyl)glycinamide + L-Glutamine + H2O -> ADP + 2-(Formamido)-N1-(5-phospho-D-ribosyl)acetamidine + L-Glutamate + 2 H+ + Phosphate | cytosol | 6.3.5.3 | WP_093915152.1 and WP_093915153.1 and WP_093916008.1 | -
URIC: Uricase | 2 H2O + O2 + Urate -> Allantoin + CO2 + Hydrogen peroxide | cytosol | 1.7.3.3 | WP_093916550.1 | -

Genes: WP_093915612.1, WP_093915152.1, WP_093915153.1, WP_093916008.1, WP_093916550.1